L-histidine biosynthesis in Rhizobium etli CFN 42

Class: Amino-acid biosynthesis. Proteins placed by automatic annotation (unreviewed entries).

Sub-pathway: L-histidine from 5-phospho-alpha-D-ribose 1-diphosphate
Step 5 of 9: imidazole glycerol-phosphate synthase (EC 4.3.2.10). Genes: hisF (RHE_CH00042, Q2KE61)
  5-[(5-phospho-1-deoxy-D-ribulos-1-ylimino)methylamino]-1-(5-phospho-beta-D-ribosyl)imidazole-4-carboxamide + L-glutamine = D-erythro-1-(imidazol-4-yl)glycerol 3-phosphate + 5-amino-1-(5-phospho-beta-D-ribosyl)imidazole-4-carboxamide + L-glutamate + H(+) [RHEA:24793]
Step 5 of 9: imidazole glycerol-phosphate synthase (EC 4.3.2.10); glutaminase (EC 3.5.1.2). Genes: hisH (RHE_CH00045, Q2KE58)
  5-[(5-phospho-1-deoxy-D-ribulos-1-ylimino)methylamino]-1-(5-phospho-beta-D-ribosyl)imidazole-4-carboxamide + L-glutamine = D-erythro-1-(imidazol-4-yl)glycerol 3-phosphate + 5-amino-1-(5-phospho-beta-D-ribosyl)imidazole-4-carboxamide + L-glutamate + H(+) [RHEA:24793]
  L-glutamine + H2O = L-glutamate + NH4(+) [RHEA:15889]
Step 7 of 9: histidinol-phosphate transaminase (EC 2.6.1.9). Genes: hisCch3 (RHE_CH04010, Q2K332), hisCch2 (RHE_CH03810, Q2K3M8), hisC (RHE_PD00233, Q8KLC2)
  L-histidinol phosphate + 2-oxoglutarate = 3-(imidazol-4-yl)-2-oxopropyl phosphate + L-glutamate [RHEA:23744]
Step 9 of 9: histidinol dehydrogenase (EC 1.1.1.23). Genes: hisD (RHE_CH00581, Q2KCN8)
  L-histidinol + 2 NAD(+) + H2O = L-histidine + 2 NADH + 3 H(+) [RHEA:20641]
